Tetrahydrofolate interconversion in Aquisalinus flavus

Class: One-carbon metabolism. Proteins placed by automatic annotation (unreviewed entries).

Member: glycine hydroxymethyltransferase (EC 2.1.2.1); D-alanine 2-hydroxymethyltransferase (EC 2.1.2.7). Genes: glyA (GCM10011342_10060, A0A8J2V1Q4)
  (6R)-5,10-methylene-5,6,7,8-tetrahydrofolate + glycine + H2O = (6S)-5,6,7,8-tetrahydrofolate + L-serine [RHEA:15481]
  (6R)-5,10-methylene-5,6,7,8-tetrahydrofolate + D-alanine + H2O = 2-methylserine + (6S)-5,6,7,8-tetrahydrofolate [RHEA:10064]
Member: methylenetetrahydrofolate reductase (NADH) (EC 1.5.1.54); methylenetetrahydrofolate reductase [NAD(P)H] (EC 1.5.1.20). Genes: GCM10011342_16000 (A0A8J2V5H4)
  (6S)-5-methyl-5,6,7,8-tetrahydrofolate + NAD(+) = (6R)-5,10-methylene-5,6,7,8-tetrahydrofolate + NADH + H(+) [RHEA:19821]
Member: methenyltetrahydrofolate cyclohydrolase (EC 3.5.4.9); methylenetetrahydrofolate dehydrogenase (NADP(+)) (EC 1.5.1.5). Genes: folD (GCM10011342_28170, A0A8J2V590)
  (6R)-5,10-methenyltetrahydrofolate + H2O = (6R)-10-formyltetrahydrofolate + H(+) [RHEA:23700]
  (6R)-5,10-methylene-5,6,7,8-tetrahydrofolate + NADP(+) = (6R)-5,10-methenyltetrahydrofolate + NADPH [RHEA:22812]
